# Porphyrin metabolism - Candidatus Nitrosymbiomonas proteolyticus
KEGG pathway npy00860
Organism: Candidatus Nitrosymbiomonas proteolyticus (Prokaryotes > Bacteria > Armatimonadota > Nitrosymbiomonas)
The steps and any description are KEGG's general ones. This genome's genes are matched to them by orthology.
Class: Metabolism > Metabolism of cofactors and vitamins

[Reactions]
* Cob(II)yrinate a,c diamide => Adenosyl cobyrinate a,c diamide. 2 ATP + 2 Cob(II)yrinate a,c diamide + [Reduced NADPH---hemoprotein reductase] <=> 2 Triphosphate + 2 Adenosyl cobyrinate a,c diamide + [Oxidized NADPH---hemoprotein reductase] (R12184, EC 2.5.1.17). Catalysed by cob(I)alamin adenosyltransferase: NPRO_18940.
* Cob(I)yrinate a,c diamide => Adenosyl cobyrinate a,c diamide. Cob(I)yrinate a,c diamide + ATP <=> Adenosyl cobyrinate a,c diamide + Triphosphate (R05220, EC 2.5.1.17). Catalysed by cob(I)alamin adenosyltransferase: NPRO_18940.
* Fe2+ => Fe3+. Oxygen + 4 Fe2+ + 4 H+ <=> 4 Fe3+ + 2 H2O (R00078, EC 1.16.3.1). Catalysed by bacterioferritin B: NPRO_04130.
* Heme => Heme O. Heme + H2O + trans,trans-Farnesyl diphosphate <=> Heme O + Diphosphate (R07411, EC 2.5.1.141). Catalysed by heme o synthase: NPRO_08210.
* Heme O => Heme A. Heme O + H2O + 2 Acceptor <=> Heme A + 2 Reduced acceptor (R07412, EC 1.17.99.9). Catalysed by heme a synthase: NPRO_14370.
* Cob(I)alamin => Cobamide coenzyme. ATP + Cob(I)alamin <=> Triphosphate + Cobamide coenzyme (R01492, EC 2.5.1.17). Catalysed by cob(I)alamin adenosyltransferase: NPRO_18940.
* Cobinamide => Adenosyl cobinamide. ATP + Cobinamide <=> Triphosphate + Adenosyl cobinamide (R07268, EC 2.5.1.17). Catalysed by cob(I)alamin adenosyltransferase: NPRO_18940.
